Urea degradation in Desulfofundulus salinus

Class: Nitrogen metabolism. Proteins placed by automatic annotation (unreviewed entries).

Sub-pathway: CO(2) and NH(3) from urea (urease route)
Step 1 of 1: urease (EC 3.5.1.5). Genes: ureC (D7024_03550, A0A494WS60), ureA (D7024_03540, A0A494WS70), ureB (D7024_03545, A0A494WYX5)
  urea + 2 H2O + H(+) = hydrogencarbonate + 2 NH4(+) [RHEA:20557]
